External stimuli response > gravity > sensing and signalling > signalling protein factor (LAZY)
Eucalyptus grandis, MapMan bin assignment (PLAZA 5.0)

Identifier: 26.3.1.2
Parent bin: External stimuli response > gravity > sensing and signalling

Genes assigned to this bin (5):
- Eucgr.B03523
- Eucgr.C00791
- LOC104417743 (protein LAZY 1)
- LOC104419127 (protein LAZY 1)
- LOC104422973 (protein DEEPER ROOTING 1)
